Lipid metabolism > lipid A biosynthesis
Brassica napus, MapMan bin assignment (PLAZA 5.0)

Identifier: 5.6
Parent bin: Lipid metabolism
Child terms with annotated genes: Lipid metabolism > lipid A biosynthesis > UDP-N-acetylglucosamine O-acyltransferase (LpxA) (6); Lipid metabolism > lipid A biosynthesis > UDP-3-O-acyl N-acetylglucosamine deacetylase (LpxC) (2); Lipid metabolism > lipid A biosynthesis > UDP-3-O-(3-hydroxymyristoyl)glucosamine N-acyltransferase (LpxD) (2); Lipid metabolism > lipid A biosynthesis > lipid-A-disaccharide synthase (LpxB) (2); Lipid metabolism > lipid A biosynthesis > tetra-acyl-disaccharide kinase (LpxK) (2); Lipid metabolism > lipid A biosynthesis > 3-deoxy-D-manno-octulosonic acid (Kdo) transferase (KdtA) (2)

Lipid metabolism > lipid A biosynthesis > UDP-N-acetylglucosamine O-acyltransferase (LpxA) (6):
- A08p19610
- C01p09900
- A01p08500
- C01p09780
- C01p09940
- C03p89230

Lipid metabolism > lipid A biosynthesis > UDP-3-O-acyl N-acetylglucosamine deacetylase (LpxC) (2):
- A08p26780
- C03p73180

Lipid metabolism > lipid A biosynthesis > UDP-3-O-(3-hydroxymyristoyl)glucosamine N-acyltransferase (LpxD) (2):
- A09p25520
- C09p32430

Lipid metabolism > lipid A biosynthesis > lipid-A-disaccharide synthase (LpxB) (2):
A07p06670 C07p10140

Lipid metabolism > lipid A biosynthesis > tetra-acyl-disaccharide kinase (LpxK) (2):
A02p28310, C02p44890

Lipid metabolism > lipid A biosynthesis > 3-deoxy-D-manno-octulosonic acid (Kdo) transferase (KdtA) (2):
C09p73160, A10p32330
